MapMan bin: Enzyme classification > EC_6 ligases > EC_6-1 ligase forming carbon-oxygen bond
Species: Solanum tuberosum
Database: MapMan bin assignment (Mercator4 v7, UniTato)
Identifier: 50.6.1
Parent bin: Enzyme classification > EC_6 ligases

Genes assigned to this bin (35):
Soltu.DM.01G023040, Soltu.DM.01G038450, Soltu.DM.01G041610, Soltu.DM.01G049010, Soltu.DM.01G051580, Soltu.DM.01G051990, Soltu.DM.01G052000, Soltu.DM.02G008580, Soltu.DM.02G012070, Soltu.DM.02G028840, Soltu.DM.03G020400, Soltu.DM.03G023850, Soltu.DM.03G032430, Soltu.DM.04G031000, Soltu.DM.05G003280, Soltu.DM.05G003310, Soltu.DM.05G008010, Soltu.DM.05G008930, Soltu.DM.05G023660, Soltu.DM.05G026940, Soltu.DM.06G028670, Soltu.DM.07G004830, Soltu.DM.07G016140, Soltu.DM.07G026420, Soltu.DM.08G018900,
Soltu.DM.08G019010, Soltu.DM.09G006130, Soltu.DM.09G016620, Soltu.DM.10G002390, Soltu.DM.10G019610, Soltu.DM.10G026680, Soltu.DM.11G000790, Soltu.DM.11G015020, Soltu.DM.12G019970, Soltu.DM.12G025520
